One subsystem of KBase model GCF_000022885.2, a genome-scale metabolic model of Edwardsiella ictaluri 93-146: 12 reactions and 10 genes.
The model file names no subsystems; reactions are grouped by the subsystem or pathway that their identifiers have in BiGG, VMH, KEGG or MetaCyc, so a group may be only a fragment of its pathway.

1. ATP:pantothenate 4'-phosphotransferase, EC 2.7.1.33
   ATP + PAN <=> ADP + H+ + 4-phosphopantothenate  (cytosol)
   Genes: NT01EI_RS00720
   KEGG R03018

2. (R)-4'-Phosphopantothenate:L-cysteine ligase, EC 6.3.2.5
   CTP + L-Cysteine + 4-phosphopantothenate => PPi + CMP + 2 H+ + (R)-4'-Phosphopantothenoyl-L-cysteine  (cytosol)
   Genes: NT01EI_RS00205
   KEGG R04231

3. N-[(R)-4'-Phosphopantothenoyl]-L-cysteine carboxy-lyase, EC 4.1.1.36
   H+ + (R)-4'-Phosphopantothenoyl-L-cysteine => CO2 + Phosphopantetheine  (cytosol)
   Genes: NT01EI_RS00205
   KEGG R03269

4. ATP:pantetheine-4'-phosphate adenylyltransferase, EC 2.7.7.3
   ATP + Phosphopantetheine <=> PPi + Dephospho-CoA  (cytosol)
   Genes: NT01EI_RS00230
   KEGG R03035

5. ATP:dephospho-CoA 3'-phosphotransferase, EC 2.7.1.24
   ATP + Dephospho-CoA => ADP + CoA + H+  (cytosol)
   Genes: NT01EI_RS03340
   KEGG R00130

6. (R)-4'-Phosphopantothenate:L-cysteine ligase, EC 6.3.2.5, 6.3.2.51
   ATP + L-Cysteine + 4-phosphopantothenate => PPi + AMP + 2 H+ + (R)-4'-Phosphopantothenoyl-L-cysteine  (cytosol)
   Genes: NT01EI_RS00205
   KEGG R04230

7. (R)-Pantoate:NADP+ 2-oxidoreductase, EC 1.1.1.169
   NADP + Pantoate <=> NADPH + H+ + 2-Dehydropantoate  (cytosol)
   Genes: NT01EI_RS00345 or NT01EI_RS04790
   KEGG R02472

8. 5,10-Methylenetetrahydrofolate:3-methyl-2-oxobutanoate hydroxymethyltransferase, EC 2.1.2.11
   H2O + 3-Methyl-2-oxobutanoate + 5-10-Methylenetetrahydrofolate <=> Tetrahydrofolate + 2-Dehydropantoate  (cytosol)
   Genes: NT01EI_RS03510
   KEGG R01226

9. 2,3-Dihydroxy-3-methylbutanoate:NADP+ oxidoreductase (isomerizing), EC 1.1.1.86
   NADPH + H+ + ALCTT <=> NADP + 2,3-Dihydroxy-isovalerate  (cytosol)
   Genes: NT01EI_RS00345
   KEGG R03051

10. 2,3-Dihydroxy-3-methylbutanoate hydro-lyase, EC 4.2.1.9
   2,3-Dihydroxy-isovalerate => H2O + 3-Methyl-2-oxobutanoate  (cytosol)
   Genes: NT01EI_RS00330
   KEGG R01209

11. [Acyl-carrier-protein] 4'-pantetheine-phosphohydrolase, EC 3.1.4.14
   H2O + ACP => 2 H+ + Phosphopantetheine + apo-ACP  (cytosol)
   Genes: NT01EI_RS04630
   KEGG R01623

12. CoA:apo-[acyl-carrier-protein] pantetheinephosphotransferase, EC 2.7.8.-, 2.7.8.7
   CoA + apo-ACP <=> Adenosine 3-5-bisphosphate + ACP  (cytosol)
   Genes: NT01EI_RS13245
   KEGG R01625

Genes: NT01EI_RS00205, NT01EI_RS00330, NT01EI_RS03340, NT01EI_RS00230, NT01EI_RS04630, NT01EI_RS13245, NT01EI_RS00720, NT01EI_RS00345, NT01EI_RS04790, NT01EI_RS03510

Subsystem: Pantothenate and CoA biosynthesis